AGORA2 Brachyspira aalborgi PC4580III: Starch and sucrose metabolism
Organism: Brachyspira aalborgi PC4580III
5 reactions and 5 genes.

1. glycogen synthase (ADPGlc) (GLCS1), EC 2.4.1.21
   ADP alpha-D-glucoside(2-) -> ADP + Glycogen + H+  (cytosol)
   Genes: Brachyspira_aalborgi_PC4580III__.RAST.CDS.2141 or Brachyspira_aalborgi_PC4580III__.RAST.CDS.491
   MetaNetX MNXR80378

2. glycogen phosphorylase (GLCP)
   Glycogen + phosphate -> D-Glucose 1-phosphate  (cytosol)
   Genes: Brachyspira_aalborgi_PC4580III__.RAST.CDS.2011
   MetaNetX MNXR93939

3. Glucose-1-phosphate cytidylyltransferase (EC 2.7.7.33) (G1PCT)
   CTP + D-Glucose 1-phosphate + H+ <-> CDPglucose + Diphosphate  (cytosol)
   Genes: Brachyspira_aalborgi_PC4580III__.RAST.CDS.54
   MetaNetX MNXR71287

4. maltose-6-phosphate hydrolase (MALT6PH), EC 3.2.1.122
   H2O + Maltose 6-phosphate -> D-Glucose 6-phosphate + D-glucose  (cytosol)
   Genes: Brachyspira_aalborgi_PC4580III__.RAST.CDS.1478
   MetaNetX MNXR93691

5. trehalose-6-phosphate hydrolase (TRE6PH), EC 3.2.1.93
   H2O + alpha,alpha-Trehalose 6-phosphate -> D-Glucose 6-phosphate + D-glucose  (cytosol)
   MetaNetX MNXR93690

Genes: Brachyspira_aalborgi_PC4580III__.RAST.CDS.54, Brachyspira_aalborgi_PC4580III__.RAST.CDS.2011, Brachyspira_aalborgi_PC4580III__.RAST.CDS.2141, Brachyspira_aalborgi_PC4580III__.RAST.CDS.491, Brachyspira_aalborgi_PC4580III__.RAST.CDS.1478